Organism: Tuber magnatum. Proteins placed by automatic annotation (unreviewed entries).

Sub-pathway: (S)-3-hydroxy-3-methylglutaryl-CoA from 3-isovaleryl-CoA
Step 2 of 3: methylcrotonoyl-CoA carboxylase (EC 6.4.1.4). Genes: C7212DRAFT_215415 (A0A317SIQ5)
  3-methylbut-2-enoyl-CoA + hydrogencarbonate + ATP = 3-methyl-(2E)-glutaconyl-CoA + ADP + phosphate + H(+) [RHEA:13589]

Pathway: L-leucine degradation (amino-acid degradation) in Tuber magnatum.
